# Coenzyme metabolism > NAD/NADP biosynthesis > Preiss-Handler salvage pathway > nicotinate phosphoribosyltransferase (NAPRT)

Organism: Chara braunii
Source: MapMan bin assignment (PLAZA 5.0)

Genes assigned to this bin (1):
- CBR_g54876

Identifier: 7.9.2.2
Parent bin: Coenzyme metabolism > NAD/NADP biosynthesis > Preiss-Handler salvage pathway
